Receptor: ITGA7
Organism: Equus caballus

Ligands in cell-cell communication lists:
1. COMP: listed by ConnectomeDB2025; inferred from the human pair; PMID 20019333
2. LAMA1: listed by ConnectomeDB2025; inferred from the human pair; PMID 11278916, 16413178
3. LAMA2: listed by ConnectomeDB2025; inferred from the human pair; PMID 11278916, 16413178
4. LAMA5: listed by ConnectomeDB2025; inferred from the human pair; PMID 16413178
5. LAMB1: listed by ConnectomeDB2025; inferred from the human pair; PMID 11278916, 16413178, 1839357
6. LAMB2: listed by ConnectomeDB2025; inferred from the human pair; PMID 16413178
7. LAMC1: listed by ConnectomeDB2025; inferred from the human pair; PMID 11278916, 16413178
8. TIMP3 (Metalloproteinase inhibitor 3): listed by ConnectomeDB2025; inferred from the human pair; PMID 23830872
9. TNC: listed by ConnectomeDB2025; inferred from the human pair; PMID 14715956